Dimethylallyl diphosphate biosynthesis in Pseudochrobactrum asaccharolyticum

Class: Isoprenoid biosynthesis. Proteins placed by automatic annotation (unreviewed entries).

Sub-pathway: dimethylallyl diphosphate from (2E)-4-hydroxy-3-methylbutenyl diphosphate
Step 1 of 1: 4-hydroxy-3-methylbut-2-enyl diphosphate reductase (EC 1.17.7.4). Genes: ispH (DFR47_101227, A0A366EB27)
  dimethylallyl diphosphate + 2 oxidized [2Fe-2S]-[ferredoxin] + H2O = (2E)-4-hydroxy-3-methylbut-2-enyl diphosphate + 2 reduced [2Fe-2S]-[ferredoxin] + 2 H(+) [RHEA:24825]
  isopentenyl diphosphate + 2 oxidized [2Fe-2S]-[ferredoxin] + H2O = (2E)-4-hydroxy-3-methylbut-2-enyl diphosphate + 2 reduced [2Fe-2S]-[ferredoxin] + 2 H(+) [RHEA:24488]
